Novobiocin biosynthesis - Xanthomonas oryzae pv. oryzicola BLS256
KEGG pathway xor00401
Organism: Xanthomonas oryzae pv. oryzicola BLS256 (Prokaryotes > Bacteria > other Gammaproteobacteria > Xanthomonas)
The steps and any description are KEGG's general ones. This genome's genes are matched to them by orthology.
Class: Metabolism > Biosynthesis of other secondary metabolites

[Reactions]
* L-Tyrosine <=> 3-(4-Hydroxyphenyl)pyruvate. L-Tyrosine + 2-Oxoglutarate <=> 3-(4-Hydroxyphenyl)pyruvate + L-Glutamate (R00734, EC 2.6.1.57, 2.6.1.9). Catalysed by histidinol-phosphate aminotransferase: hisC (XOC_2217), XOC_3682; aromatic-amino-acid transaminase: aspC (XOC_0156).
* Prephenate => 3-(4-Hydroxyphenyl)pyruvate. Prephenate + NAD+ <=> 3-(4-Hydroxyphenyl)pyruvate + CO2 + NADH + H+ (R01728, EC 1.3.1.12). Catalysed by prephenate dehydrogenase: XOC_1743.
